Organism: Lachnellula hyalina. Proteins placed by automatic annotation (unreviewed entries).

Sub-pathway: alpha-D-mannose 1-phosphate from D-fructose 6-phosphate
Step 1 of 2: mannose-6-phosphate isomerase (EC 5.3.1.8). Genes: pmi1 (LHYA1_G000915, A0A8H8R8N2), 103E1.170 (LHYA1_G004101, A0A8H8U141)
  D-mannose 6-phosphate = D-fructose 6-phosphate [RHEA:12356]
Step 2 of 2: phosphomannomutase (EC 5.4.2.8). Genes: pmm1 (LHYA1_G000429, A0A8H8RA50)
  alpha-D-mannose 1-phosphate = D-mannose 6-phosphate [RHEA:11140]

Sub-pathway: GDP-alpha-D-mannose from alpha-D-mannose 1-phosphate (GTP route)
Step 1 of 1: mannose-1-phosphate guanylyltransferase (EC 2.7.7.13). Genes: mpg1 (LHYA1_G006838, A0A8H8TWT6)
  alpha-D-mannose 1-phosphate + GTP + H(+) = GDP-alpha-D-mannose + diphosphate [RHEA:15229]

Not placed at a step:
Other members. Genes: MAN1 (LHYA1_G004102, A0A8H8R1G2)

Pathway: GDP-alpha-D-mannose biosynthesis (nucleotide-sugar biosynthesis) in Lachnellula hyalina.
